# Lipid metabolism > fatty acid biosynthesis > plastidial fatty acid synthase (ptFAS) system > ketoacyl-ACP synthase (ptKAS) activities > ketoacyl-ACP synthase II

Organism: Zoysia japonica ssp. nagirizaki
Source: MapMan bin assignment (PLAZA 5.0)

Genes assigned to this bin (1):
- Zjn_sc00044.1.g01800.1.am.mkhc

Identifier: 5.1.4.2.2
Parent bin: Lipid metabolism > fatty acid biosynthesis > plastidial fatty acid synthase (ptFAS) system > ketoacyl-ACP synthase (ptKAS) activities
